Tyrosine metabolism - Limosilactobacillus mucosae
KEGG pathway lmu00350
Organism: Limosilactobacillus mucosae (Prokaryotes > Bacteria > Bacilli > Limosilactobacillus)
Genes are placed on KEGG's reference pathway by orthology. The organism may not use every step.
Class: Metabolism > Amino acid metabolism

Reactions
  L-Tyrosine <=> 3-(4-Hydroxyphenyl)pyruvate. L-Tyrosine + 2-Oxoglutarate <=> 3-(4-Hydroxyphenyl)pyruvate + L-Glutamate (R00734, EC 2.6.1.9). Catalysed by histidinol-phosphate aminotransferase: LBLM1_07580.
  4-Hydroxyphenylacetaldehyde => 4-Hydroxyphenylethanol. 4-Hydroxyphenylethanol + NAD+ <=> 4-Hydroxyphenylacetaldehyde + NADH + H+ (R04304, EC 1.1.1.90). Catalysed by aryl-alcohol dehydrogenase: LBLM1_05475.
  Succinate semialdehyde => Succinate. Succinate semialdehyde + NAD+ + H2O <=> Succinate + NADH + H+ (R00713, EC 1.2.1.16). Catalysed by succinate-semialdehyde dehydrogenase / glutarate-semialdehyde dehydrogenase: LBLM1_04695.
  Succinate semialdehyde => Succinate. Succinate semialdehyde + NADP+ + H2O <=> Succinate + NADPH + H+ (R00714, EC 1.2.1.16, 1.2.1.79). Catalysed by succinate-semialdehyde dehydrogenase / glutarate-semialdehyde dehydrogenase: LBLM1_04695.
  3,4-Dihydroxyphenylethyleneglycol <=> 3,4-Dihydroxymandelaldehyde. 3,4-Dihydroxyphenylethyleneglycol + NAD+ <=> 3,4-Dihydroxymandelaldehyde + NADH + H+ (R04880, EC 1.1.1.1). Catalysed by acetaldehyde dehydrogenase / alcohol dehydrogenase: LBLM1_09530; alcohol dehydrogenase, propanol-preferring: LBLM1_01140, LBLM1_01450.

Compounds on the reference map, across all species
Pyruvate; Succinate; L-Tyrosine; Fumarate; Phenol; Acetoacetate; Succinate semialdehyde; 3,4-Dihydroxy-L-phenylalanine; Tyramine; Hydroquinone; Homogentisate; L-Noradrenaline; 2,5-Dihydroxybenzoate; 4-Hydroxyphenylacetate; L-Adrenaline; 4-Coumarate; Dopaquinone; 4-Maleylacetoacetate; 3,5-Diiodo-L-tyrosine; 4-Fumarylacetoacetate; 3,4-Dihydroxyphenylacetate; 3-(4-Hydroxyphenyl)pyruvate; Maleic acid; L-Dopachrome; Thyroxine; Rosmarinate; Maleylpyruvate; N-Methyltyramine; Triiodothyronine; 3-Fumarylpyruvate; 3-Iodo-L-tyrosine; 2-Oxohept-3-enedioate; 4-Chlorophenylacetate; Dopamine; 4-Hydroxyphenylacetaldehyde; (R)-3-(4-Hydroxyphenyl)lactate; 3,4-Dihydroxyphenylacetaldehyde; 3-(3,4-Dihydroxyphenyl)pyruvate; 5-Carboxy-2-oxohept-3-enedioate; 5,6-Dihydroxyindole-2-carboxylate; 5-Carboxymethyl-2-hydroxymuconate; 3-Amino-3-(4-hydroxyphenyl)propanoate; 2-Hydroxy-5-carboxymethylmuconate semialdehyde; 4-(L-Alanin-3-yl)-2-hydroxy-cis,cis-muconate 6-semialdehyde; 5-(L-Alanin-3-yl)-2-hydroxy-cis,cis-muconate 6-semialdehyde; 4-Hydroxyphenylacetyl-CoA; 2-Hydroxy-3-(4-hydroxyphenyl)propenoate; 3,4-Dihydroxyphenylethyleneglycol; 3,4-Dihydroxymandelaldehyde; 5,6-Dihydroxyindole; Indole-5,6-quinone; 3,4-Dihydroxymandelate; 3-Methoxy-4-hydroxyphenylacetaldehyde; Homovanillate; 3-Methoxy-4-hydroxyphenylglycolaldehyde; 3-Methoxy-4-hydroxymandelate; Gentisate aldehyde; 3-Methoxytyramine; L-Metanephrine; L-Normetanephrine; 3-Hydroxyphenylacetate; 3-Methoxy-4-hydroxyphenylethyleneglycol; 4-Hydroxyphenylacetylglutamic acid; p-Hydroxyphenylacetylglycine; 2-Hydroxyhepta-2,4-dienedioate; 2-Carboxy-2,3-dihydro-5,6-dihydroxyindole; 4-Hydroxyphenylethanol; Salidroside; Stizolobate; Stizolobinate; Hordenine; 2,4-Dihydroxyhept-2-enedioate; 3,4-Dihydroxyphenylpropanoate; Cysteinyldopa; Phaeomelanin; Eumelanin; 5,6-Indolequinone-2-carboxylic acid; (R)-3-(3,4-Dihydroxyphenyl)lactate

Related pathways
  Citrate cycle (TCA cycle); Phenylalanine metabolism; Phenylalanine, tyrosine and tryptophan biosynthesis; Pyruvate metabolism; Dioxin degradation; Butanoate metabolism
